A KEGG organism pathway
Organism: Marinobacterium rhizophilum (Prokaryotes > Bacteria > other Gammaproteobacteria > Marinobacterium)
Projected from a reference pathway through KEGG orthologs, so not all of it need apply to this organism.
Only part of this genome's gene assignments is listed here.

[Reaction sequence 1 (genes listed for only part of it)]
1. Palmitoyl-CoA => trans-Hexadec-2-enoyl-CoA. Reaction R01279.
2. trans-Hexadec-2-enoyl-CoA <=> (S)-3-Hydroxyhexadecanoyl-CoA. (S)-3-Hydroxyhexadecanoyl-CoA <=> trans-Hexadec-2-enoyl-CoA + H2O (R04738, EC 4.2.1.17). Catalysed by enoyl-CoA hydratase: KDW95_00910, KDW95_19685; 3-hydroxyacyl-CoA dehydrogenase / enoyl-CoA hydratase / 3-hydroxybutyryl-CoA epimerase / enoyl-CoA isomerase: fadB (KDW95_03210), fadB (KDW95_12355).
3. (S)-3-Hydroxyhexadecanoyl-CoA <=> 3-Oxopalmitoyl-CoA. (S)-3-Hydroxyhexadecanoyl-CoA + NAD+ <=> 3-Oxopalmitoyl-CoA + NADH + H+ (R04737, EC 1.1.1.35). Catalysed by 3-hydroxyacyl-CoA dehydrogenase / enoyl-CoA hydratase / 3-hydroxybutyryl-CoA epimerase / enoyl-CoA isomerase: fadB.
4. 3-Oxopalmitoyl-CoA <=> Tetradecanoyl-CoA + Acetyl-CoA. Reaction R03991.
5. Tetradecanoyl-CoA => trans-Tetradec-2-enoyl-CoA. Reaction R03990.
6. trans-Tetradec-2-enoyl-CoA <=> (S)-3-Hydroxytetradecanoyl-CoA. (S)-3-Hydroxytetradecanoyl-CoA <=> trans-Tetradec-2-enoyl-CoA + H2O (R04740, EC 4.2.1.17). Catalysed by enoyl-CoA hydratase: KDW95_00910, KDW95_19685; 3-hydroxyacyl-CoA dehydrogenase / enoyl-CoA hydratase / 3-hydroxybutyryl-CoA epimerase / enoyl-CoA isomerase: fadB.
7. (S)-3-Hydroxytetradecanoyl-CoA <=> 3-Oxotetradecanoyl-CoA. (S)-3-Hydroxytetradecanoyl-CoA + NAD+ <=> 3-Oxotetradecanoyl-CoA + NADH (R04739, EC 1.1.1.35). Catalysed by 3-hydroxyacyl-CoA dehydrogenase / enoyl-CoA hydratase / 3-hydroxybutyryl-CoA epimerase / enoyl-CoA isomerase: fadB.
8. 3-Oxotetradecanoyl-CoA <=> Lauroyl-CoA + Acetyl-CoA. Reaction R03858.
9. Lauroyl-CoA => 2-trans-Dodecenoyl-CoA. Reaction R03857.
10. 2-trans-Dodecenoyl-CoA <=> (S)-3-Hydroxydodecanoyl-CoA. (S)-3-Hydroxydodecanoyl-CoA <=> 2-trans-Dodecenoyl-CoA + H2O (R04170, EC 4.2.1.17). Catalysed by enoyl-CoA hydratase: KDW95_00910, KDW95_19685; 3-hydroxyacyl-CoA dehydrogenase / enoyl-CoA hydratase / 3-hydroxybutyryl-CoA epimerase / enoyl-CoA isomerase: fadB.
11. (S)-3-Hydroxydodecanoyl-CoA <=> 3-Oxododecanoyl-CoA. (S)-3-Hydroxydodecanoyl-CoA + NAD+ <=> 3-Oxododecanoyl-CoA + NADH + H+ (R04741, EC 1.1.1.35). Catalysed by 3-hydroxyacyl-CoA dehydrogenase / enoyl-CoA hydratase / 3-hydroxybutyryl-CoA epimerase / enoyl-CoA isomerase: fadB.
12. 3-Oxododecanoyl-CoA <=> Decanoyl-CoA + Acetyl-CoA. Reaction R04742.
13. Decanoyl-CoA => trans-Dec-2-enoyl-CoA. Reaction R04754.
14. trans-Dec-2-enoyl-CoA <=> (S)-Hydroxydecanoyl-CoA. (S)-Hydroxydecanoyl-CoA <=> trans-Dec-2-enoyl-CoA + H2O (R04744, EC 4.2.1.17). Catalysed by enoyl-CoA hydratase: KDW95_00910, KDW95_19685; 3-hydroxyacyl-CoA dehydrogenase / enoyl-CoA hydratase / 3-hydroxybutyryl-CoA epimerase / enoyl-CoA isomerase: fadB.
15. (S)-Hydroxydecanoyl-CoA <=> 3-Oxodecanoyl-CoA. Reaction R04743.
16. 3-Oxodecanoyl-CoA <=> Octanoyl-CoA + Acetyl-CoA. Reaction R03778.
17. Octanoyl-CoA => trans-Oct-2-enoyl-CoA. Reaction R03777.
18. trans-Oct-2-enoyl-CoA <=> (S)-3-Hydroxyoctanoyl-CoA. (S)-3-Hydroxyoctanoyl-CoA <=> trans-Oct-2-enoyl-CoA + H2O (R04746, EC 4.2.1.17). Catalysed by enoyl-CoA hydratase: KDW95_00910, KDW95_19685; 3-hydroxyacyl-CoA dehydrogenase / enoyl-CoA hydratase / 3-hydroxybutyryl-CoA epimerase / enoyl-CoA isomerase: fadB.
19. (S)-3-Hydroxyoctanoyl-CoA <=> 3-Oxooctanoyl-CoA. (S)-3-Hydroxyoctanoyl-CoA + NAD+ <=> 3-Oxooctanoyl-CoA + NADH + H+ (R04745, EC 1.1.1.35). Catalysed by 3-hydroxyacyl-CoA dehydrogenase / enoyl-CoA hydratase / 3-hydroxybutyryl-CoA epimerase / enoyl-CoA isomerase: fadB.
20. 3-Oxooctanoyl-CoA <=> Hexanoyl-CoA + Acetyl-CoA. Reaction R04747.
21. Hexanoyl-CoA => trans-Hex-2-enoyl-CoA. Reaction R04751.
22. trans-Hex-2-enoyl-CoA <=> (S)-Hydroxyhexanoyl-CoA. (S)-Hydroxyhexanoyl-CoA <=> trans-Hex-2-enoyl-CoA + H2O (R04749, EC 4.2.1.17). Catalysed by enoyl-CoA hydratase: KDW95_00910, KDW95_19685; 3-hydroxyacyl-CoA dehydrogenase / enoyl-CoA hydratase / 3-hydroxybutyryl-CoA epimerase / enoyl-CoA isomerase: fadB.
23. (S)-Hydroxyhexanoyl-CoA <=> 3-Oxohexanoyl-CoA. (S)-Hydroxyhexanoyl-CoA + NAD+ <=> 3-Oxohexanoyl-CoA + NADH + H+ (R04748, EC 1.1.1.35). Catalysed by 3-hydroxyacyl-CoA dehydrogenase / enoyl-CoA hydratase / 3-hydroxybutyryl-CoA epimerase / enoyl-CoA isomerase: fadB.
24. 3-Oxohexanoyl-CoA <=> Butanoyl-CoA + Acetyl-CoA. Acetyl-CoA + Butanoyl-CoA <=> CoA + 3-Oxohexanoyl-CoA (R01177, EC 2.3.1.9). Catalysed by acetyl-CoA C-acetyltransferase: KDW95_01025, KDW95_01165, KDW95_01185, bktB (KDW95_01260), bktB (KDW95_01500), KDW95_01630, KDW95_05110, bktB (KDW95_05655), KDW95_09555, KDW95_16655.
25. Butanoyl-CoA => Crotonoyl-CoA. Reaction R01175.
26. Crotonoyl-CoA <=> (S)-3-Hydroxybutanoyl-CoA. (S)-3-Hydroxybutanoyl-CoA <=> Crotonoyl-CoA + H2O (R03026, EC 4.2.1.17). Catalysed by enoyl-CoA hydratase: KDW95_00910, KDW95_19685; 3-hydroxyacyl-CoA dehydrogenase / enoyl-CoA hydratase / 3-hydroxybutyryl-CoA epimerase / enoyl-CoA isomerase: fadB.
27. (S)-3-Hydroxybutanoyl-CoA <=> Acetoacetyl-CoA. (S)-3-Hydroxybutanoyl-CoA + NAD+ <=> Acetoacetyl-CoA + NADH + H+ (R01975, EC 1.1.1.35). Catalysed by 3-hydroxyacyl-CoA dehydrogenase / enoyl-CoA hydratase / 3-hydroxybutyryl-CoA epimerase / enoyl-CoA isomerase: fadB.
28. Acetoacetyl-CoA <=> Acetyl-CoA. 2 Acetyl-CoA <=> CoA + Acetoacetyl-CoA (R00238, EC 2.3.1.9). Catalysed by acetyl-CoA C-acetyltransferase: KDW95_01025, KDW95_01165, KDW95_01185, bktB, KDW95_01630, KDW95_05110, KDW95_09555, KDW95_16655.

[Further reactions]
- Hexadecanoic acid <=> Palmitoyl-CoA. ATP + Hexadecanoic acid + CoA <=> AMP + Palmitoyl-CoA + Diphosphate (R01280, EC 6.2.1.3). Catalysed by long-chain-fatty-acid---CoA ligase: KDW95_12375.
- (S)-3-Hydroxybutanoyl-CoA <=> (R)-3-Hydroxybutanoyl-CoA (R03276, EC 5.1.2.3). Catalysed by 3-hydroxyacyl-CoA dehydrogenase / enoyl-CoA hydratase / 3-hydroxybutyryl-CoA epimerase / enoyl-CoA isomerase: fadB.
- Acyl-carrier protein + Long-chain fatty acid <=> Long-chain acyl-[acyl-carrier protein]. ATP + Long-chain fatty acid + Acyl-carrier protein <=> AMP + Diphosphate + Long-chain acyl-[acyl-carrier protein] (R01406, EC 6.2.1.20). Catalysed by acyl-[acyl-carrier-protein]-phospholipid O-acyltransferase / long-chain-fatty-acid--[acyl-carrier-protein] ligase: KDW95_02210.
- Glutaryl-CoA => Crotonoyl-CoA. Glutaryl-CoA + FAD <=> FADH2 + Crotonoyl-CoA + CO2 (R02487, EC 1.3.8.6). Catalysed by glutaryl-CoA dehydrogenase: KDW95_00315.
- cis,cis-3,6-Dodecadienoyl-CoA <=> trans,cis-Lauro-2,6-dienoyl-CoA (R04756, EC 5.3.3.8). Catalysed by 3-hydroxyacyl-CoA dehydrogenase / enoyl-CoA hydratase / 3-hydroxybutyryl-CoA epimerase / enoyl-CoA isomerase: fadB.
- Primary alcohol <=> Aldehyde. Primary alcohol + NAD+ <=> Aldehyde + NADH + H+ (R00623, EC 1.1.1.1). Catalysed by S-(hydroxymethyl)glutathione dehydrogenase / alcohol dehydrogenase: KDW95_02860, KDW95_06965.
- Aldehyde <=> Fatty acid. Aldehyde + NAD+ + H2O <=> Fatty acid + NADH + H+ (R00631, EC 1.2.1.3). Catalysed by aldehyde dehydrogenase (NAD+): KDW95_04655, KDW95_15460, KDW95_20940.

This pathway is Fatty acid degradation - Marinobacterium rhizophilum.
KEGG pathway mrz00071
Class: Metabolism > Lipid metabolism

[Modules complete in this genome]
- beta-Oxidation, acyl-CoA synthesis (M00086)
- beta-Oxidation (M00087)
